Protein homeostasis > ubiquitin-proteasome system > 26S proteasome
Citrus clementina, MapMan bin assignment (PLAZA 5.0)

Identifier: 19.2.5
Parent bin: Protein homeostasis > ubiquitin-proteasome system
Child terms with annotated genes: Protein homeostasis > ubiquitin-proteasome system > 26S proteasome > 20S core particle (19); Protein homeostasis > ubiquitin-proteasome system > 26S proteasome > 19S regulatory particle (21); Protein homeostasis > ubiquitin-proteasome system > 26S proteasome > regulation (2)

Protein homeostasis > ubiquitin-proteasome system > 26S proteasome > 20S core particle (19):
- LOC18049069 (proteasome subunit beta type-1)
- LOC18042879 (proteasome subunit beta type-3-A)
- LOC18033979 (proteasome subunit beta type-4)
- LOC18045211 (proteasome subunit beta type-5)
- LOC18033117 (proteasome subunit alpha type-2-A)
- LOC18040652 (proteasome subunit alpha type-1-B)
- LOC18045133 (proteasome subunit beta type-7-A)
- LOC18051795 (proteasome subunit beta type-7-B)
- LOC18039375 (proteasome subunit alpha type-3)
- Ciclev10009299m.g
- LOC18036179 (proteasome subunit alpha type-5)
- LOC18055559 (proteasome subunit alpha type-6)
- LOC18035042 (proteasome subunit alpha type-7)
- LOC18036461 (proteasome subunit alpha type-6)
- LOC18032435 (proteasome subunit beta type-2-A)
- LOC18037682 (proteasome subunit alpha type-7)
- LOC18039000 (proteasome subunit alpha type-4)
- LOC18043383 (proteasome subunit beta type-1)
- LOC18056014 (proteasome subunit beta type-6)

Protein homeostasis > ubiquitin-proteasome system > 26S proteasome > 19S regulatory particle (21):
- LOC18035705 (26S proteasome regulatory subunit 7)
- LOC18033411 (26S proteasome non-ATPase regulatory subunit 1 homolog A)
- LOC18035426 (26S proteasome non-ATPase regulatory subunit 4 homolog)
- LOC18050738 (26S proteasome non-ATPase regulatory subunit 2 homolog A)
- LOC18054836 (26S proteasome regulatory subunit 8 homolog A)
- LOC18040477 (26S proteasome regulatory subunit 6B homolog)
- LOC18040283 (26S proteasome non-ATPase regulatory subunit 14 homolog)
- LOC18036619 (26S proteasome non-ATPase regulatory subunit 4 homolog)
- LOC18046060 (26S proteasome non-ATPase regulatory subunit 8 homolog A)
- LOC18039414 (26S proteasome non-ATPase regulatory subunit 7 homolog A)
- LOC18042532 (26S proteasome non-ATPase regulatory subunit 13 homolog B)
- LOC18043189 (26S proteasome regulatory subunit 6A homolog)
- LOC18037565 (26S proteasome regulatory subunit 7)
- LOC18056110 (26S proteasome non-ATPase regulatory subunit 11 homolog)
- LOC18037339 (26S proteasome non-ATPase regulatory subunit 12 homolog A)
- LOC18043153 (26S proteasome regulatory subunit 6A homolog)
- LOC18034021 (probable 26S proteasome non-ATPase regulatory subunit 3)
- LOC18055936 (26S proteasome regulatory subunit RPN13)
- LOC18046567 (26S proteasome regulatory subunit 4 homolog A)
- LOC18043053 (26S proteasome regulatory subunit S10B homolog B)
- LOC18047732 (26S proteasome non-ATPase regulatory subunit 6 homolog)

Protein homeostasis > ubiquitin-proteasome system > 26S proteasome > regulation (2):
LOC18038717, LOC18045978
